Protoporphyrin-IX biosynthesis in Pontibacillus marinus BH030004 = DSM 16465

Class: Porphyrin-containing compound metabolism. Proteins placed by automatic annotation (unreviewed entries).

Sub-pathway: 5-aminolevulinate from L-glutamyl-tRNA(Glu)
Step 1 of 2: glutamyl-tRNA reductase (EC 1.2.1.70). Genes: hemA (N783_08925, A0A0A5GA53)
  (S)-4-amino-5-oxopentanoate + tRNA(Glu) + NADP(+) = L-glutamyl-tRNA(Glu) + NADPH + H(+) [RHEA:12344]
Step 2 of 2: glutamate-1-semialdehyde 2,1-aminomutase (EC 5.4.3.8). Genes: hemL (N783_02105, A0A0A5FXN9), hemL (N783_08900, A0A0A5G7R4)
  (S)-4-amino-5-oxopentanoate = 5-aminolevulinate [RHEA:14265]

Sub-pathway: coproporphyrinogen-III from 5-aminolevulinate
Step 1 of 4: porphobilinogen synthase (EC 4.2.1.24). Genes: N783_08905 (A0A0A5GAD8)
  2 5-aminolevulinate = porphobilinogen + 2 H2O + H(+) [RHEA:24064]
Step 3 of 4: uroporphyrinogen-III synthase (EC 4.2.1.75). Genes: N783_08910 (A0A0A5HWT9)
  hydroxymethylbilane = uroporphyrinogen III + H2O [RHEA:18965]
Step 4 of 4: uroporphyrinogen decarboxylase (EC 4.1.1.37). Genes: hemE (N783_21705, A0A0A5FY96)
  uroporphyrinogen III + 4 H(+) = coproporphyrinogen III + 4 CO2 [RHEA:19865]
